Photobacterium_phosphoreum_S49_bc44_testmultiplegenomes (TheMEMOLab/SalmonMicrobialGenomeAtlas_SMGA): Streptomycin biosynthesis
Organism: Photobacterium phosphoreum
5 reactions and 7 genes.
The model file names no subsystems; reactions are grouped by the subsystem or pathway that their identifiers have in BiGG, VMH, KEGG or MetaCyc, so a group may be only a fragment of its pathway.

- H2O + 1D-myo-Inositol 3-phosphate => Phosphate + Myo-Inositol in the cytosol. 1D myo Inositol 3 phosphate phosphohydrolase (EC 3.1.3.25), encoded by Photobacterium_phosphoreum_S49_bc44__testmultiplegenomes.RAST.CDS.1240.
- D-Glucose 1-phosphate + DTTP => Diphosphate + DTDPglucose in the cytosol. dTTP alpha D glucose 1 phosphate thymidylyltransferase (EC 2.7.7.24), encoded by Photobacterium_phosphoreum_S49_bc44__testmultiplegenomes.RAST.CDS.2822.
- DTDPglucose => H2O + DTDP-4-dehydro-6-deoxy-D-glucose in the cytosol. dTDPglucose 4 6 hydro lyase (EC 4.2.1.46), encoded by Photobacterium_phosphoreum_S49_bc44__testmultiplegenomes.RAST.CDS.2821 or Photobacterium_phosphoreum_S49_bc44__testmultiplegenomes.RAST.CDS.2087 or Photobacterium_phosphoreum_S49_bc44__testmultiplegenomes.RAST.CDS.2088.
- DTDP-4-dehydro-6-deoxy-D-glucose <=> DTDP-4-dehydro-6-deoxy-L-mannose in the cytosol. dTDP 4 dehydro 6 deoxy D glucose 3 5 epimerase (EC 5.1.3.13), encoded by Photobacterium_phosphoreum_S49_bc44__testmultiplegenomes.RAST.CDS.2824.
- NADP+ + DTDP-L-rhamnose <=> H+ + NADPH + DTDP-4-dehydro-6-deoxy-L-mannose in the cytosol. dTDP 6 deoxy L mannose NADP plus 4 oxidoreductase (EC 1.1.1.133), encoded by Photobacterium_phosphoreum_S49_bc44__testmultiplegenomes.RAST.CDS.2823.